Succinyl-CoA degradation in Penicillium flavigenum

Class: Ketone metabolism. Proteins placed by automatic annotation (unreviewed entries).

Sub-pathway: acetoacetyl-CoA from succinyl-CoA
Step 1 of 1: 3-oxoacid CoA-transferase (EC 2.8.3.5). Genes: PENFLA_c048G05035 (A0A1V6SI63), PENFLA_c034G09309 (A0A1V6SLX1)
  a 3-oxo acid + succinyl-CoA = a 3-oxoacyl-CoA + succinate [RHEA:24564]
